N-acetylneuraminate degradation in Synechococcus lacustris str. Tous

Class: Amino-sugar metabolism. Proteins placed by automatic annotation (unreviewed entries).

Sub-pathway: D-fructose 6-phosphate from N-acetylneuraminate
Step 3 of 5: N-acylglucosamine-6-phosphate 2-epimerase (EC 5.1.3.9). Genes: C7K08_08350 (A0A2P7EDV4)
  an N-acyl-D-glucosamine 6-phosphate = an N-acyl-D-mannosamine 6-phosphate [RHEA:23932]
